Ubiquinone biosynthesis in Nitrosomonas ureae

Class: Cofactor biosynthesis. Proteins placed by automatic annotation (unreviewed entries).

Member: 4-hydroxybenzoate polyprenyltransferase (EC 2.5.1.39). Genes: ubiA (SAMN05216406_12227, A0A1H2FKI8)
  all-trans-octaprenyl diphosphate + 4-hydroxybenzoate = 4-hydroxy-3-(all-trans-octaprenyl)benzoate + diphosphate [RHEA:27782]
Member: 2-methoxy-6-polyprenyl-1,4-benzoquinol methylase (EC 2.1.1.201); demethylmenaquinone methyltransferase (EC 2.1.1.163). Genes: ubiE (SAMN05216406_10243, A0A1H2DP42)
  a 2-methoxy-6-(all-trans-polyprenyl)benzene-1,4-diol + S-adenosyl-L-methionine = a 5-methoxy-2-methyl-3-(all-trans-polyprenyl)benzene-1,4-diol + S-adenosyl-L-homocysteine + H(+) [RHEA:28286]
  a 2-demethylmenaquinol + S-adenosyl-L-methionine = a menaquinol + S-adenosyl-L-homocysteine + H(+) [RHEA:42640]
Member: 4-hydroxy-3-polyprenylbenzoate decarboxylase (EC 4.1.1.98). Genes: ubiD (SAMN05216406_12226, A0A0S3AJ28)
  a 4-hydroxy-3-(all-trans-polyprenyl)benzoate + H(+) = a 2-(all-trans-polyprenyl)phenol + CO2 [RHEA:41680]
Member: 3-demethylubiquinol 3-O-methyltransferase (EC 2.1.1.64); 2-polyprenyl-6-hydroxyphenol methylase (EC 2.1.1.222). Genes: ubiG (SAMN05216406_12734, A0A1H2G328)
  a 3-demethylubiquinol + S-adenosyl-L-methionine = a ubiquinol + S-adenosyl-L-homocysteine + H(+) [RHEA:44380]
  a 3-(all-trans-polyprenyl)benzene-1,2-diol + S-adenosyl-L-methionine = a 2-methoxy-6-(all-trans-polyprenyl)phenol + S-adenosyl-L-homocysteine + H(+) [RHEA:31411]
Member: 3-demethoxyubiquinol 3-hydroxylase (EC 1.14.99.60). Genes: coq7 (SAMN05216406_10497, A0A0S3AG22)
  a 5-methoxy-2-methyl-3-(all-trans-polyprenyl)benzene-1,4-diol + AH2 + O2 = a 3-demethylubiquinol + A + H2O [RHEA:50908]
Other members. Genes: ubiK (SAMN05216406_12030, A0A0S3AJI5), SAMN05216406_11737 (A0A0S3AL89), SAMN05216406_12919 (A0A0S3ALD9), SAMN05216406_12823 (A0A1H2G603)
